Organism: Hydrogenovibrio thermophilus. Proteins placed by automatic annotation (unreviewed entries).

Other members. Genes: efp (EPV75_09345, A0A410H4L2)

Pathway: polypeptide chain elongation (protein biosynthesis) in Hydrogenovibrio thermophilus.
